# LOC105158515 targets

Organism: Sesamum indicum
Source: PlantRegMap
Method: promoter scan with the factor's binding motif, no further support

Genes with the motif in their promoter (154):
LOC105155220, LOC105155443, LOC105155709, LOC105155710, LOC105155934, LOC105155969, LOC105156633, LOC105156768, LOC105156802, LOC105156911, LOC105157589, LOC105157590, LOC105158247, LOC105158507, LOC105158536, LOC105159393, LOC105159571, LOC105159750, LOC105159758, LOC105159779, LOC105159807, LOC105159853, LOC105159925, LOC105160031, LOC105160077,
LOC105160290, LOC105160883, LOC105160887, LOC105160892, LOC105161032, LOC105161140, LOC105161712, LOC105161743, LOC105161919, LOC105162007, LOC105162008, LOC105162239, LOC105162335, LOC105162434, LOC105162743, LOC105162752, LOC105162827, LOC105163030, LOC105163315, LOC105163320, LOC105163581, LOC105164059, LOC105164064, LOC105164767, LOC105164852,
LOC105164906, LOC105165283, LOC105165343, LOC105165856, LOC105166406, LOC105166494, LOC105166506, LOC105166610, LOC105166621, LOC105166634, LOC105166788, LOC105166808, LOC105167077, LOC105167499, LOC105167503, LOC105167625, LOC105167643, LOC105167705, LOC105167829, LOC105168090, LOC105168582, LOC105168911, LOC105169715, LOC105169739, LOC105169850,
LOC105169853, LOC105169863, LOC105169981, LOC105170151, LOC105170203, LOC105170695, LOC105170703, LOC105170825, LOC105170906, LOC105171113, LOC105171575, LOC105171720, LOC105172076, LOC105172153, LOC105172277, LOC105172380, LOC105172391, LOC105172487, LOC105172781, LOC105173027, LOC105173216, LOC105173263, LOC105173294, LOC105173318, LOC105173554,
LOC105173660, LOC105173761, LOC105173814, LOC105174257, LOC105174998, LOC105175052, LOC105175124, LOC105175144, LOC105175182, LOC105175281, LOC105175413, LOC105175452, LOC105175735, LOC105175947, LOC105175967, LOC105176100, LOC105176281, LOC105176312, LOC105176437, LOC105176533, LOC105176934, LOC105176963, LOC105177106, LOC105177108, LOC105177151,
LOC105177312, LOC105177351, LOC105177495, LOC105177621, LOC105177622, LOC105177623, LOC105177677, LOC105177805, LOC105177934, LOC105178334, LOC105178513, LOC105178638, LOC105178751, LOC105178902, LOC105178903, LOC105179210, LOC105179290, LOC105179328, LOC105179429, LOC105179561, LOC105179703, LOC105179879, LOC105179924, LOC105180007, LOC105180022,
LOC105180093, LOC105180101, TRNAK-UUU, TRNAN-GUU
